MapMan bin: Protein homeostasis > ubiquitin-proteasome system > membrane-associated protein degradation > ER-associated protein degradation (ERAD) > substrate extraction > substrate-to-CDC48 bridging factor (PUX1)
Species: Secale cereale
Database: MapMan bin assignment (PLAZA 5.0)
Identifier: 19.2.4.2.2.1
Parent bin: Protein homeostasis > ubiquitin-proteasome system > membrane-associated protein degradation > ER-associated protein degradation (ERAD) > substrate extraction

Genes assigned to this bin (1):
- GWHGASIY009404
